Organism: Arcobacter arenosus. Proteins placed by automatic annotation (unreviewed entries).

Sub-pathway: phenylpyruvate from prephenate
Step 1 of 1: prephenate dehydratase (EC 4.2.1.51); chorismate mutase (EC 5.4.99.5). Genes: pheA (FDK22_06985, A0A5R8Y362)
  prephenate + H(+) = 3-phenylpyruvate + CO2 + H2O [RHEA:21648]
  chorismate = prephenate [RHEA:13897]

Pathway: L-phenylalanine biosynthesis (amino-acid biosynthesis) in Arcobacter arenosus.
